Shewanella oneidensis MR-1: enzymatic reactions outside pathways, EC 3.4

Source: SONE211586Cyc

Reactions:
- an N-terminal-L-methionyl-L-valyl-[protein] + H2O => an N-terminal L-valyl-[protein] + L-methionine (EC 3.4.11.18; RXN-17878)
   enzyme: methionine aminopeptidase Map, encoded by map (SO_1627); located in cytosol
- H2O + a protein => a peptide + a peptide (EC 3.4.21.53; 3.4.21.53-RXN)
   enzyme: ATP-dependent protease La (LON) domain protein, encoded by SO_4182, SO_1987; located in cytosol
   enzyme: ATP-dependent protease La Lon, encoded by lon (SO_1796); located in cytosol
   enzyme: ATP-dependent protease Lon family, encoded by SO_1857; located in cytosol
- L-alanyl-L-threonine + H2O => L-alanine + L-threonine (EC 3.4.13.18; RXN0-6980)
   enzyme: aminoacyl-histidine/glycine-aspartate dipeptidase PepD, encoded by pepD (SO_1115); located in cytosol
- a protein + H2O => a proteinogenic amino acid + a peptide (EC 3.4.11.23; RXN0-5204)
   enzyme: aminopeptidase PepB, encoded by pepB (SO_0876); located in cytosol
- an N-terminal-L-methionyl-L-cysteinyl-[protein] + H2O => an N-terminal L-cysteinyl-[protein] + L-methionine (EC 3.4.11.18; RXN-17874)
   enzyme: methionine aminopeptidase Map, encoded by map (SO_1627); located in cytosol
- a polypeptide + H2O => 2 polypeptide (EC 3.4.11; RXN0-5195)
   enzyme: alanyl aminopeptidase PepN, encoded by pepN (SO_2600); located in cytosol
   enzyme: periplasmic alanyl aminopeptidase, encoded by SO_1059
- glycyl-L-glutamine + H2O => glycine + L-glutamine (EC 3.4.13.18; RXN0-6983)
   enzyme: aminoacyl-histidine/glycine-aspartate dipeptidase PepD, encoded by pepD (SO_1115); located in cytosol
- peptidoglycan D-alanyl-DAP crosslink + H2O => peptidoglycan tetrapeptide, glycan chain 1 + peptidoglycan tetrapeptide, glycan chain 2 (EC 3.4; RXN0-3461)
   enzyme: D-alanyl-D-alanine carboxypeptidase DacB, encoded by dacB (SO_2394); located in periplasm
- H2O + a protein with LPXTG motif + a pentaglycine cross-bridge of peptidoglycan => a protein with LPXT carboxyl end attached to a pentaglycine cross-bridge of peptidoglycan + a peptide with an N-terminal glycine (EC 3.4.22.70; RXN-11146)
   enzyme: sortase SrtA, encoded by srtA (SO_2196); located in inner membrane
- H2O + a protein => a peptide + a peptide (EC 3.4.24.11; 3.4.24.11-RXN)
   enzyme: inner membrane anchored endopeptidase SohB, encoded by sohB (SO_2933); located in inner membrane
- a peptide with an N-terminal L-methionine + H2O => L-methionine + a peptide + H+ (EC 3.4.11.18; 3.4.11.18-RXN)
   enzyme: methionine aminopeptidase Map, encoded by map (SO_1627); located in cytosol
- a peptide with an N-terminal Xaa-L-proline + H2O => a proteinogenic amino acid + a peptide with an N-terminal L-proline + H+ (EC 3.4.11.9, 3.4.11.1; 3.4.11.1-RXN)
   enzyme: periplasmic leucyl metal-dependent aminopeptidase, encoded by SO_0959
   enzyme: cytoplasmic leucyl metal-dependent aminopeptidase, encoded by SO_1117; located in cytosol
   enzyme: cytoplasmic leucine metal-dependent aminopeptidase PepA, encoded by pepA (SO_1368); located in cytosol
   enzyme: aminopeptidase P AmpP, encoded by ampP (SO_1388); located in cytosol
- glycyl-L-aspartate + H2O => glycine + L-aspartate (EC 3.4.13.18; RXN0-6987)
   enzyme: aminoacyl-histidine/glycine-aspartate dipeptidase PepD, encoded by pepD (SO_1115); located in cytosol
- a protein + H2O => a protein + L-aspartate (EC 3.4.19.5; 3.4.19.5-RXN)
   enzyme: bifunctional isoaspartyl dipeptidase / l-asparaginase IaaA, encoded by iaaA (SO_2115); located in periplasm
- a dipeptide with a C-terminal L-proline + H2O => L-proline + a proteinogenic amino acid (EC 3.4.13.9; 3.4.13.9-RXN)
   enzyme: Xaa-Pro dipeptidase PepQ, encoded by pepQ (SO_0022); located in cytosol
- H2O + a type IV prepilin => an N-terminal L-phenylalanyl-[type IV prepilin] + a peptide (EC 3.4.23.43; 3.4.23.43-RXN)
   enzyme: type IV prepilin peptidase PilD, encoded by pilD (SO_0414); located in inner membrane
- L-alanyl-L-glutamine + H2O => L-alanine + L-glutamine (EC 3.4.13.18; RXN0-6976)
   enzyme: aminoacyl-histidine/glycine-aspartate dipeptidase PepD, encoded by pepD (SO_1115); located in cytosol
- an N-terminal-L-methionyl-L-threonyl-[protein] + H2O => an N-terminal L-threonyl-[protein] + L-methionine (EC 3.4.11.18; RXN-17877)
   enzyme: methionine aminopeptidase Map, encoded by map (SO_1627); located in cytosol
- β-aspartyl dipeptide + H2O => L-aspartate + a proteinogenic amino acid (EC 3.4.19; RXN0-3241)
   enzyme: bifunctional isoaspartyl dipeptidase / l-asparaginase IaaA, encoded by iaaA (SO_2115); located in periplasm
- an oligopeptide + H2O => a peptide + a peptide (EC 3.4.21.83; 3.4.21.83-RXN)
   enzyme: oligopeptidase B PtrB, encoded by ptrB (SO_0144); located in periplasm
- 2 peptidoglycan dimer (meso-diaminopimelate containing) => a peptidoglycan with D,D cross-links (meso-diaminopimelate containing) + D-alanine (EC 3.4.16.4; RXN-11302)
   enzyme: D-alanyl-D-alanine carboxypeptidase DacB, encoded by dacB (SO_2394); located in periplasm
   enzyme: D-alanyl-D-alanine carboxypeptidase DacA, encoded by dacA (SO_1164); located in inner membrane
- L-cysteinyl-glycine + H2O => L-cysteine + glycine (EC 3.4.13.18; RXN-6622)
   enzyme: aminoacyl-histidine/glycine-aspartate dipeptidase PepD, encoded by pepD (SO_1115); located in cytosol
- H2O + a dipeptide => 2 proteinogenic amino acid (EC 3.4.13.19; 3.4.13.19-RXN)
   enzyme: periplasmic Zn-dependent dipeptidase M19 family, encoded by SO_3791
- leukotriene-D4 + H2O => glycine + leukotriene-E4 (EC 3.4.13.19; RXN66-337)
   enzyme: periplasmic Zn-dependent dipeptidase M19 family, encoded by SO_3791
- H2O + a protein => a peptide + a peptide (EC 3.4.23.49; 3.4.21.87-RXN)
   enzyme: outer membrane protein A, encoded by ompA (SO_A0114); located in outer membrane (sensu Gram-negative Bacteria)
- a O-sialoglycoprotein + H2O => n peptide (EC 3.4.24.57; 3.4.24.57-RXN)
   enzyme: essential endopeptidase YgiD, encoded by ygiD (SO_1289); located in extracellular space
- a polypeptide + H2O => a dipeptide + a peptide (EC 3.4.14.5; 3.4.14.5-RXN)
   enzyme: periplasmic dipeptidylpeptidase IV Dpp4, encoded by dpp4 (SO_3990); located in outer membrane (sensu Gram-negative Bacteria)
- 3-benzyl-3,6 -bis(cysteinylglycine)- 6-(hydroxymethyl)-diketopiperazine + 2 H2O <=> 3-benzyl-3,6 -bis(cysteinyl)- 6-(hydroxymethyl)-diketopiperazine + 2 glycine (EC 3.4.13.19; RXN-15682)
   enzyme: periplasmic Zn-dependent dipeptidase M19 family, encoded by SO_3791
- L-alanyl-L-leucine + H2O => L-alanine + L-leucine (EC 3.4.13.18; RXN0-6979)
   enzyme: aminoacyl-histidine/glycine-aspartate dipeptidase PepD, encoded by pepD (SO_1115); located in cytosol
- a dipetide with an N-terminal L-aspartate + H2O => L-aspartate + a proteinogenic amino acid (EC 3.4.13.21; 3.4.13.21-RXN)
   enzyme: dipeptidase E PepE, encoded by pepE (SO_2730); located in cytosol
- H2O + a collagen => n peptide (EC 3.4.24.3; 3.4.24.3-RXN)
   enzyme: collagenase, encoded by SO_0639; located in extracellular space
- H2O + repressor LexA => cleaved repressor LexA (EC 3.4.21.88; 3.4.21.88-RXN)
   enzyme: bifunctional transcriptional repressor of SOS-response/self-cleaving protease LexA, encoded by lexA (SO_4603); located in cytosol
- a peptide with a leader sequence + H2O => a peptide + a leader sequence (EC 3.4.21.89; 3.4.21.89-RXN)
   enzyme: signal peptidase I, encoded by SO_2924; located in inner membrane
   enzyme: signal peptidase I LepB, encoded by lepB (SO_1347); located in inner membrane
- glycyl-L-glutamate + H2O => glycine + L-glutamate (EC 3.4.13.18; RXN0-6984)
   enzyme: aminoacyl-histidine/glycine-aspartate dipeptidase PepD, encoded by pepD (SO_1115); located in cytosol
- glycyl-L-asparagine + H2O => glycine + L-asparagine (EC 3.4.13.18; RXN0-6982)
   enzyme: aminoacyl-histidine/glycine-aspartate dipeptidase PepD, encoded by pepD (SO_1115); located in cytosol
- glycyl-L-proline + H2O => glycine + L-proline (EC 3.4.13.18; RXN0-6988)
   enzyme: aminoacyl-histidine/glycine-aspartate dipeptidase PepD, encoded by pepD (SO_1115); located in cytosol
- H2O + big endothelin => endothelin 1 + a peptide (EC 3.4.24.71; 3.4.24.71-RXN)
   enzyme: thermoregulated outer membrane M13 family zinc endopeptidase PepO, encoded by pepO (SO_3844)
- 2 peptidoglycan dimer (S. aureus) + 3 H2O => H+ + a peptidoglycan with D,D cross-link (S. aureus) + 4 D-alanine + di-trans,octa-cis-undecaprenyl diphosphate (EC 3.4.16.4; RXN-11065)
   enzyme: D-alanyl-D-alanine carboxypeptidase DacA, encoded by dacA (SO_1164); located in inner membrane
   enzyme: D-alanyl-D-alanine carboxypeptidase DacB, encoded by dacB (SO_2394); located in periplasm
- H2O + an oligopeptide => a peptide + a peptide (EC 3.4.24.70; 3.4.24.70-RXN)
   enzyme: oligopeptidase A PrlC, encoded by prlC (SO_4699); located in cytosol
- an N-terminal-L-methionyl-L-alanyl-[protein] + H2O => an N-terminal L-alanyl-[protein] + L-methionine (EC 3.4.11.18; RXN-17873)
   enzyme: methionine aminopeptidase Map, encoded by map (SO_1627); located in cytosol
- L-methionyl-L-alanine dipeptide + H2O => L-methionine + L-alanine (EC 3.4.13.18; RXN0-6985)
   enzyme: aminoacyl-histidine/glycine-aspartate dipeptidase PepD, encoded by pepD (SO_1115); located in cytosol
- 2 peptidoglycan dimer (E. faeciums) + 3 H2O => H+ + a peptidoglycan with D,D cross-link (E. faecium) + 4 D-alanine + di-trans,octa-cis-undecaprenyl diphosphate (EC 3.4.16.4; RXN-11351)
   enzyme: D-alanyl-D-alanine carboxypeptidase DacA, encoded by dacA (SO_1164); located in inner membrane
   enzyme: D-alanyl-D-alanine carboxypeptidase DacB, encoded by dacB (SO_2394); located in periplasm
- glycyl-L-methionine + H2O => glycine + L-methionine (EC 3.4.13.18; RXN0-6974)
   enzyme: aminoacyl-histidine/glycine-aspartate dipeptidase PepD, encoded by pepD (SO_1115); located in cytosol
- an (L-cysteinylglycine)-S-conjugate + H2O => an L-cysteine-S-conjugate + glycine (EC 3.4.11.2; RXN-6642)
   enzyme: alanyl aminopeptidase PepN, encoded by pepN (SO_2600); located in cytosol
   enzyme: periplasmic alanyl aminopeptidase, encoded by SO_1059
- a peptide with an N-terminal L-alanine + H2O => L-alanine + a peptide + H+ (EC 3.4.11.14, 3.4.11.2; 3.4.11.2-RXN)
   enzyme: alanyl aminopeptidase PepN, encoded by pepN (SO_2600); located in cytosol
   enzyme: periplasmic alanyl aminopeptidase, encoded by SO_1059
- a lipid II + H2O => an Und-PP-[β-D-GlcNAc-(1→4)]-N-acetylmuramyl-(tetrapeptide) + D-alanine (EC 3.4.16.4; 3.4.16.4-RXN)
   enzyme: D-alanyl-D-alanine carboxypeptidase DacA, encoded by dacA (SO_1164); located in inner membrane
   enzyme: D-alanyl-D-alanine carboxypeptidase DacB, encoded by dacB (SO_2394); located in periplasm
- 4-hydroxy-2-nonenal-[Cys-Gly] conjugate + H2O => 4-hydroxy-2-nonenal-[L-Cys] conjugate + glycine (EC 3.4.11.2; RXN-13677)
   enzyme: alanyl aminopeptidase PepN, encoded by pepN (SO_2600); located in cytosol
   enzyme: periplasmic alanyl aminopeptidase, encoded by SO_1059
- a protein + ATP + H2O => 2 peptide + ADP + phosphate (EC 3.4.25.2; RXN-11136)
   enzyme: HlsVU protease peptidase component HslV, encoded by hslV (SO_4162); located in cytosol
   enzyme: HlsVU protease ATPase component HslU, encoded by hslU (SO_4163); located in cytosol
- L-alanyl-L-aspartate + H2O => L-alanine + L-aspartate (EC 3.4.13.18; RXN0-6975)
   enzyme: aminoacyl-histidine/glycine-aspartate dipeptidase PepD, encoded by pepD (SO_1115); located in cytosol
- a dipeptide with a C-terminal L-histidine + H2O => a proteinogenic amino acid + L-histidine (EC 3.4.13.20; 3.4.13.20-RXN)
   enzyme: aminoacyl-histidine/glycine-aspartate dipeptidase PepD, encoded by pepD (SO_1115); located in cytosol
- H2O + a protein => a peptide + a peptide (EC 3.4.21.102; 3.4.21.102-RXN)
   enzyme: periplasmic C-terminal peptidase S41 family, encoded by SO_0047; located in inner membrane
   enzyme: periplasmic C-terminal processing protease Prc, encoded by prc (SO_2601); located in inner membrane
- an N-terminal-L-methionyl-L-seryl-[protein] + H2O => an N-terminal L-seryl-[protein] + L-methionine (EC 3.4.11.18; RXN-17876)
   enzyme: methionine aminopeptidase Map, encoded by map (SO_1627); located in cytosol
- a peptide with an N-terminal L-proline + H2O => L-proline + a peptide + H+ (EC 3.4.11.5; 3.4.11.5-RXN)
   enzyme: proline iminopeptidase Pip, encoded by pip (SO_3055); located in cytosol
   enzyme: prolyl aminopeptidase S33 family, encoded by SO_4400; located in inner membrane
- L-alanyl-L-histidine + H2O => L-alanine + L-histidine (EC 3.4.13.18; RXN0-6978)
   enzyme: aminoacyl-histidine/glycine-aspartate dipeptidase PepD, encoded by pepD (SO_1115); located in cytosol
- H2O + type-1 transmembrane proteins => cleaved type-1 transmembrane proteins (EC 3.4.21.105; 3.4.21.105-RXN)
   enzyme: rhomboid protease, encoded by SO_1000; located in inner membrane
- H2O + a protein => a peptide + a peptide (EC 3.4.21.26; 3.4.21.26-RXN)
   enzyme: prolyl oligopeptidase family S9 protein, encoded by SO_2047; located in periplasm
   enzyme: prolyl endopeptidase, encoded by SO_2753; located in periplasm
   enzyme: prolyl oligopeptidase family protein, encoded by SO_A0048
- an N-terminal-L-methionyl-glycyl-[protein] + H2O => an N-terminal glycyl-[protein] + L-methionine (EC 3.4.11.18; RXN-17875)
   enzyme: methionine aminopeptidase Map, encoded by map (SO_1627); located in cytosol
- an oligopeptide + H2O => a peptide + a dipeptide (EC 3.4.15.5; 3.4.15.5-RXN)
   enzyme: dipeptidyl carboxypeptidase Dcp, encoded by dcp (SO_3564)
   enzyme: dipepidyl carboxypeptidase II Dcp, encoded by dcp (SO_3142); located in cytosol
- H2O + a protein => a peptide + a peptide (EC 3.4.21.62; 3.4.21.62-RXN)
   enzyme: extracellular serine alkaline protease SapSH, encoded by sapSH (SO_3106); located in extracellular space
- a dipeptide + H2O => 2 proteinogenic amino acid (EC 3.4.13.18; 3.4.13.18-RXN)
   enzyme: aminoacyl-histidine/glycine-aspartate dipeptidase PepD, encoded by pepD (SO_1115); located in cytosol
- H2O + a protein => a peptide + a peptide (EC 3.4.21.92; 3.4.21.92-RXN)
   enzyme: ATP-dependent Clp protease proteolytic subunit ClpP, encoded by clpP (SO_1794); located in cytosol
- L-alanyl-glycine + H2O => L-alanine + glycine (EC 3.4.13.18; RXN0-6977)
   enzyme: aminoacyl-histidine/glycine-aspartate dipeptidase PepD, encoded by pepD (SO_1115); located in cytosol
